cis-zeatin biosynthesis

Organism: Miscanthus sinensis
Source: MsinensisCyc enzyme list, placed on PMN pathways by enzyme name (computationally predicted pathway/genome database)

Steps:
1. prenyl diphosphate + an adenosine37 in tRNA => N6-(3-methylbut-2-en-1-yl)-adenosine37 in tRNA + diphosphate (EC 2.5.1.75; RXN0-6274)
   enzyme: tRNA dimethylallyltransferase, encoded by Misin18G280500, MisinT413800, Misin15G129500, Misin15G158000, Misin15G129700, Misin04G386600, Misin19G275600, MisinT217800, Misin06G386100
2. N6-(3-methylbut-2-en-1-yl)-adenosine37 in tRNA + dioxygen + a reduced two electron carrier => cis-hydroxy-prenyl-tRNA + H2O + an oxidized electron carrier (RXN-4544)
   no enzyme is linked to this step in the database
3. cis-hydroxy-prenyl-tRNA => cis-zeatin riboside monophosphate (RXN-4545)
   no enzyme is linked to this step in the database
4. cis-zeatin riboside monophosphate + H2O => cis-zeatin riboside + phosphate (RXN-4542)
   no enzyme is linked to this step in the database
5. cis-zeatin riboside + H2O => D-ribofuranose + cis-zeatin (RXN-4541)
   no enzyme is linked to this step in the database

Genes (9): Misin18G280500, MisinT413800, Misin15G129500, Misin15G158000, Misin15G129700, Misin04G386600, Misin19G275600, MisinT217800, Misin06G386100

Identifier: PWY-2781
Synonyms: cis-cytokinins biosynthesis; tRNA-dependent cytokinin biosynthesis
Pathway class: Cytokinin Biosynthesis
Linked pathways: cis-zeatin -> cytokinin-O-glucosides biosynthesis; prenyl diphosphate -> mevalonate pathway I
Evidence in the reference record: experimental
References: PMID 14726522, 11999372

Summary (from the reference record of this pathway):
General Information: cytokinins have profound physiological roles in plants, e.g. promotion of cell division, release of lateral buds from apical dominance, and delay of senescence. The biological activity of cytokinins have long been studied. However, the uncertainty persists as to how different classes of cytokinins play different roles in plant development. The main form of cytokinin in plant cytoplasmic prenylated-tRNAs is cis-zeatin. Although cis-zeatins can sometimes be found in plants in the tRNA-free form [PMID 12228609], and even be the predominant form of cytokinins in the species Cicer arietinum [PMID 9701607], the physiological relevance of cis-hydroxylated cytokinins remains unclear. Indeed, in plants, it has been shown that cis-cytokinins have only low activity. The most biologically-relevant cytokinins have a trans-hydroxylated N6 side-chain. With the uncovered existence of a zeatin cis-trans isomerase [PMID 12231873] came the postulate that cis-type cytokinins could contribute to the synthesis of trans-type cytokinins. This possibility is however thought to be improbable [PMID 14726522]. In Arabidopsis thaliana the trans-type cytokinins are synthesized in plastids from DMAPP precursors originating from the plastidic methylerythritol (MEP) pathway (see trans-zeatin biosynthesis), conversely the cis-type cytokinins are synthesized through prenylation of tRNA molecules in the cytosol using DMAPP precursors originating from the cytosolic mevalonate (MVA) pathway. Key Notes on the Enzymes: so far only one enzyme has been characterized for the tRNA-dependent cytokinin biosynthesis in Arabidopsis. The tRNA isopentenyltransferase activity of the enzyme encoded by IPT2 was demonstrated by heterologous expression of the gene in yeast [PMID 11999372]. To date no enzyme able to catalyze the stereo-specific hydroxylation of the isoprene side chain has been found and it is not known whether this hydroxylation step occurs after pentenylation of the tRNA adenine using DMAPP as a substrate or whether an hydroxylated analogue of DMAPP could give cis-zeatin-tRNA directly [PMID 11999372].
